EMBL GEMs Budvicia aquatica DSM 5075 ATCC 35567: Transport, Outer Membrane
Organism: Budvicia aquatica DSM 5075 ATCC 35567
28 reactions and 16 genes.
The model file names no subsystems; reactions are grouped by the subsystem or pathway that their identifiers have in BiGG, VMH, KEGG or MetaCyc, so a group may be only a fragment of its pathway.

1. 1,4-alpha-D-glucan transport via diffusion (extracellular to periplasm) irreversible, EC 2.4.1.161
   1,4-alpha-D-glucan [extracellular space] → 1,4-alpha-D-glucan [periplasm]

2. 3OXOADPt LPAREN ex RPAREN
   3-Oxoadipate [extracellular space] ⇌ 3-Oxoadipate [periplasm]

3. 4-Hydroxybenzoate transport (extracellular)
   4-Hydroxybenzoate [extracellular space] ⇌ 4-Hydroxybenzoate [periplasm]
   Genes: WP_029093420.1

4. Arsenate transporter (extracellular to periplasm)
   Arsenate [extracellular space] ⇌ Arsenate [periplasm]
   Genes: WP_029093420.1

5. Benzoate transport via diffusion (extracellular to periplasm)
   Benzoate [extracellular space] ⇌ Benzoate [periplasm]
   Genes: WP_029093420.1

6. CHOLS LPAREN ex RPAREN
   Choline sulfate [extracellular space] ⇌ Choline sulfate [periplasm]

7. Chloramphenicol transport via TolC system
   Chloramphenicol [periplasm] + H+ [periplasm] → H+ [cytosol] + Chloramphenicol [extracellular space]
   Genes: (WP_029094186.1 and WP_029095441.1 and WP_051323301.1) or (WP_029095440.1 and WP_029095441.1 and WP_051323301.1) or (WP_029095441.1 and WP_029096748.1 and WP_036016548.1) or (WP_029095441.1 and WP_029096748.1 and WP_051323301.1)

8. Fatty acid (dodecanoate) transport via facilitated irreversible diffusion (extracellular to periplasm)
   Dodecanoate (n-C12:0) [extracellular space] → Dodecanoate (n-C12:0) [periplasm]
   Genes: WP_029096440.1

9. Doxorubicin transport via TolC system
   Doxorubicin [periplasm] + H+ [periplasm] → H+ [cytosol] + Doxorubicin [extracellular space]
   Genes: (WP_029094186.1 and WP_029095441.1 and WP_051323301.1) or (WP_029095440.1 and WP_029095441.1 and WP_051323301.1) or (WP_029095441.1 and WP_029096748.1 and WP_036016548.1) or (WP_029095441.1 and WP_029096748.1 and WP_051323301.1)

10. Fe-enterobactin transport via ton system (extracellular)
   Fe-enterobactin [extracellular space] + H+ [periplasm] → H+ [cytosol] + Fe-enterobactin [periplasm]
   Genes: (WP_029094041.1 and WP_036015120.1 and WP_036015457.1) or (WP_029094041.1 and WP_036015120.1 and WP_036015457.1 and WP_071605900.1)

11. Fusidic acid transport via TolC system
   Fusidic acid [periplasm] + H+ [periplasm] → H+ [cytosol] + Fusidic acid [extracellular space]
   Genes: (WP_029094186.1 and WP_029095441.1 and WP_051323301.1) or (WP_029095440.1 and WP_029095441.1 and WP_051323301.1) or (WP_029095441.1 and WP_029096748.1 and WP_036016548.1) or (WP_029095441.1 and WP_029096748.1 and WP_051323301.1)

12. Guanine transport via diffusion (extracellular to periplasm)
   Guanine [extracellular space] ⇌ Guanine [periplasm]
   Genes: WP_029093420.1

13. Hexadecanoate transport via facilitated irreversible diffusion (extracellular to periplasm)
   Hexadecanoate (n-C16:0) [extracellular space] → Hexadecanoate (n-C16:0) [periplasm]
   Genes: WP_029096440.1

14. Hexadecenoate transport via facilitated irreversible diffusion (extracellular to periplasm)
   Hexadecenoate (n-C16:1) [extracellular space] → Hexadecenoate (n-C16:1) [periplasm]
   Genes: WP_029096440.1

15. 4-hydroxyphenylacetate transport via diffusion (extracellular to periplasm)
   4-Hydroxyphenylacetate [extracellular space] ⇌ 4-Hydroxyphenylacetate [periplasm]
   Genes: WP_029092883.1 or WP_029093511.1

16. Minocycline transport via TolC system
   H+ [periplasm] + Minocycline [periplasm] → H+ [cytosol] + Minocycline [extracellular space]
   Genes: (WP_029094186.1 and WP_029095441.1 and WP_051323301.1) or (WP_029095440.1 and WP_029095441.1 and WP_051323301.1) or (WP_029095441.1 and WP_029096748.1 and WP_036016548.1) or (WP_029095441.1 and WP_029096748.1 and WP_051323301.1)

17. Myo-inositol phosphate transport via diffusion (extracellular to periplasm)
   Myo-Inositol hexakisphosphate [extracellular space] → Myo-Inositol hexakisphosphate [periplasm]

18. Nitrogen exchange, diffusion (extra-organism to periplasm)
   Nitrogen [extracellular space] ⇌ Nitrogen [periplasm]
   Genes: WP_029093420.1

19. Octadecanoate transport via facilitated irreversible diffusion (extracellular to periplasm)
   Octadecanoate (n-C18:0) [extracellular space] → Octadecanoate (n-C18:0) [periplasm]
   Genes: WP_029096440.1

20. Octadecenoate (n-C18:1) transport via facilitated irreversible diffusion (extracellular to periplasm)
   Octadecenoate (n-C18:1) [extracellular space] → Octadecenoate (n-C18:1) [periplasm]
   Genes: WP_029096440.1

21. Salmochelin S4 Fe III transport via ton system extracellular
   H+ [periplasm] + Salmochelin-S4-Fe-III [extracellular space] → H+ [cytosol] + Salmochelin-S4-Fe-III [periplasm]
   Genes: (WP_029094041.1 and WP_029094108.1 and WP_036015120.1 and WP_036015457.1) or (WP_029094041.1 and WP_029094765.1 and WP_036015120.1 and WP_036015457.1) or (WP_029094041.1 and WP_036015120.1 and WP_036015457.1 and WP_071605900.1)

22. Tetradecanoate transport via facilitated irreversible diffusion (extracellular to periplasm)
   Tetradecanoate (n-C14:0) [extracellular space] → Tetradecanoate (n-C14:0) [periplasm]
   Genes: WP_029096440.1

23. Tetradecenoate transport via facilitated irreversible diffusion (extracellular to periplasm)
   Tetradecenoate (n-C14:1) [extracellular space] → Tetradecenoate (n-C14:1) [periplasm]
   Genes: WP_029096440.1

24. Tetracycline transport via TolC system
   H+ [periplasm] + Tetracycline [periplasm] → H+ [cytosol] + Tetracycline [extracellular space]
   Genes: (WP_029094186.1 and WP_029095441.1 and WP_051323301.1) or (WP_029095440.1 and WP_029095441.1 and WP_051323301.1) or (WP_029095441.1 and WP_029096748.1 and WP_036016548.1) or (WP_029095441.1 and WP_029096748.1 and WP_051323301.1)

25. Novobiocin transport via diffusion (extracellular to periplasm)
   Novobiocin [extracellular space] ⇌ Novobiocin [periplasm]
   Genes: none (spontaneous)

26. Novobiocin transport via TolC system
   H+ [periplasm] + Novobiocin [periplasm] → H+ [cytosol] + Novobiocin [extracellular space]
   Genes: (WP_029094186.1 and WP_029095441.1 and WP_051323301.1) or (WP_029095440.1 and WP_029095441.1 and WP_051323301.1) or (WP_029095441.1 and WP_029096748.1 and WP_036016548.1) or (WP_029095441.1 and WP_029096748.1 and WP_051323301.1)

27. Rifampin transport via diffusion (extracellular to periplasm)
   Rifampin [extracellular space] ⇌ Rifampin [periplasm]
   Genes: none (spontaneous)

28. Rifampin transport via TolC system
   H+ [periplasm] + Rifampin [periplasm] → H+ [cytosol] + Rifampin [extracellular space]
   Genes: (WP_029094186.1 and WP_029095441.1 and WP_051323301.1) or (WP_029095440.1 and WP_029095441.1 and WP_051323301.1) or (WP_029095441.1 and WP_029096748.1 and WP_036016548.1) or (WP_029095441.1 and WP_029096748.1 and WP_051323301.1)